Nicotinate and nicotinamide metabolism - Lancefieldella parvula
KEGG pathway apv00760
Organism: Lancefieldella parvula (Prokaryotes > Bacteria > Actinomycetota > Lancefieldella)
The steps and any description are KEGG's general ones. This genome's genes are matched to them by orthology.
Class: Metabolism > Metabolism of cofactors and vitamins

Reactions
- Nicotinate D-ribonucleotide <=> Deamino-NAD+. ATP + Nicotinate D-ribonucleotide <=> Diphosphate + Deamino-NAD+ (R03005, EC 2.7.7.18). Catalysed by nicotinate-nucleotide adenylyltransferase: Apar_0684.
- Deamino-NAD+ => NAD+. ATP + Deamino-NAD+ + L-Glutamine + H2O <=> AMP + Diphosphate + NAD+ + L-Glutamate (R00257, EC 6.3.5.1). Catalysed by NAD+ synthase (glutamine-hydrolysing): Apar_0896, Apar_0182.
- Nicotinate D-ribonucleotide <=> Nicotinate. Nicotinate D-ribonucleotide + Diphosphate + ADP + Orthophosphate <=> Nicotinate + 5-Phospho-alpha-D-ribose 1-diphosphate + ATP + H2O + H+ (R01724, EC 6.3.4.21). Catalysed by nicotinate phosphoribosyltransferase: Apar_0528.
- Nicotinate D-ribonucleoside <=> Nicotinate. Nicotinate D-ribonucleoside + Orthophosphate <=> Nicotinate + alpha-D-Ribose 1-phosphate + H+ (R02295, EC 2.4.2.1). Catalysed by purine-nucleoside phosphorylase: Apar_0977; purine-nucleoside phosphorylase: Apar_0141.
- Nicotinamide D-ribonucleotide <=> NAD+. ATP + Nicotinamide D-ribonucleotide <=> Diphosphate + NAD+ (R00137, EC 2.7.7.18). Catalysed by nicotinate-nucleotide adenylyltransferase: Apar_0684.
- NAD+ => NADP+. ATP + NAD+ <=> ADP + NADP+ (R00104, EC 2.7.1.23). Catalysed by NAD+ kinase: Apar_0473.
- NAD+ => Nicotinamide. NAD+ + Histone N6-acetyl-L-lysine + H2O <=> Nicotinamide + Histone-L-lysine + O-Acetyl-ADP-ribose + H+ (R10633, EC 2.3.1.286). Catalysed by NAD-dependent protein deacetylase/lipoamidase: Apar_0295.
- NAD+ => Nicotinamide. NAD+ + Protein N6-acetyl-L-lysine + H2O <=> Nicotinamide + Protein lysine + O-Acetyl-ADP-ribose + H+ (R10634, EC 2.3.1.286). Catalysed by NAD-dependent protein deacetylase/lipoamidase: Apar_0295.
- Nicotinamide D-ribonucleotide => Nicotinate D-ribonucleotide. Nicotinamide D-ribonucleotide + H2O <=> Nicotinate D-ribonucleotide + Ammonia (R02322, EC 3.5.1.42). Catalysed by nicotinamide-nucleotide amidase: Apar_0781.
- Nicotinamide-beta-riboside <=> Nicotinamide. Nicotinamide-beta-riboside + Orthophosphate <=> Nicotinamide + alpha-D-Ribose 1-phosphate (R02294, EC 2.4.2.1). Catalysed by purine-nucleoside phosphorylase: Apar_0977; purine-nucleoside phosphorylase: Apar_0141.
